One subsystem of Path2Models BMID000000142417, a genome-scale metabolic model of Eremothecium cymbalariae (strain CBS 270.75 / DBVPG 7215 / KCTC 17166 / NRRL Y-17582): 14 reactions and 13 genes.
The model assigns no subsystems; reactions are grouped by the KEGG pathway of their KEGG reaction, so a group may be only a fragment of its pathway. Arrows are two-way because the pipeline did not curate directions.

1. acetyl-CoA:acetoacetyl-CoA C-acetyltransferase (thioester-hydrolysing, carboxymethyl-forming), EC 2.3.3.10, 4.1.3.5
   H(+) + CoA + (3S)-3-hydroxy-3-methylglutaryl-CoA(5-) <=> acetoacetyl-CoA(4-) + H2O + acetyl-CoA(4-)  (intracellular)
   Genes: ERG13

2. Acetyl-CoA:acetyl-CoA C-acetyltransferase, EC 2.3.1.16, 2.3.1.9
   CoA + acetoacetyl-CoA(4-) <=> 2 acetyl-CoA(4-)  (intracellular)
   Genes: ERG10

3. (S)-3-Hydroxyisobutyryl-CoA hydrolase, EC 3.1.2.4
   H2O + (S)-3-hydroxyisobutyryl-CoA <=> H(+) + CoA + 3-hydroxy-2-isobutyrate  (intracellular)
   Genes: EHD3

4. L-Isoleucine:oxygen oxidoreductase (deaminating), EC 1.4.3.2
   H2O + L-isoleucine zwitterion + dioxygen <=> NH4(+) + hydrogen peroxide + (S)-3-methyl-2-oxovalerate  (intracellular)
   Genes: Ecym_7478

5. L-Isoleucine:2-oxoglutarate aminotransferase, EC 2.6.1.42, 2.6.1.67
   2-oxoglutarate + L-isoleucine zwitterion <=> (S)-3-methyl-2-oxovalerate + L-glutamate  (intracellular)
   Genes: Ecym_7478

6. R07603, EC 1.2.4.4
   2 H(+) + (S)-3-methyl-2-oxovalerate + Thiamine diphosphate <=> CO(2) + 2-Methyl-1-hydroxybutyl-TPP  (intracellular)
   Genes: LPD1

7. R07604, EC 1.2.4.4
   H(+) + [Dihydrolipoyllysine-residue (2-methylpropanoyl)transferase] S-(2-methylbutanoyl)dihydrolipoyllysine + Thiamine diphosphate <=> 2-Methyl-1-hydroxybutyl-TPP + Enzyme N6-(lipoyl)lysine  (intracellular)
   Genes: LPD1

8. enzyme N6-(dihydrolipoyl)lysine:NAD+ oxidoreductase, EC 1.8.1.4
   H(+) + NADH(2-) + Enzyme N6-(lipoyl)lysine <=> dihydrolipoylprotein + NAD(+)  (intracellular)
   Genes: LPD1 or KGD2 or KGD1 or PDC1 or PDB1 or Ecym_3185 or PDA1 or LAT1

9. (S)-2-methylbutanoyl-CoA:enzyme N6-(dihydrolipoyl)lysine S-(2-methylbutanoyl)transferase, EC 2.3.1.168
   dihydrolipoylprotein + 2-methylbutanoyl-CoA <=> CoA + [Dihydrolipoyllysine-residue (2-methylpropanoyl)transferase] S-(2-methylbutanoyl)dihydrolipoyllysine  (intracellular)
   Genes: LPD1

10. (S)-Methylmalonate semialdehyde:NAD+ oxidoreductase, EC 1.2.1.3
   H2O + NAD(+) + (S)-methylmalonate semialdehyde <=> 2 H(+) + NADH(2-) + methylmalonate(2-)  (intracellular)
   Genes: ALD4

11. L-leucine:NAD+ oxidoreductase (deaminating), EC 1.4.1.9
   H(+) + NADH(2-) + NH4(+) + 4-methyl-2-oxopentanoate <=> L-leucine zwitterion + H2O + NAD(+)  (intracellular)
   Genes: Ecym_7478

12. L-Leucine:2-oxoglutarate aminotransferase, EC 2.6.1.42, 2.6.1.6, 2.6.1.67
   4-methyl-2-oxopentanoate + L-glutamate <=> L-leucine zwitterion + 2-oxoglutarate  (intracellular)
   Genes: Ecym_7478

13. L-Valine:2-oxoglutarate aminotransferase, EC 2.6.1.42, 2.6.1.6
   3-methyl-2-oxobutanoate + L-glutamate <=> L-valine zwitterion + 2-oxoglutarate  (intracellular)
   Genes: Ecym_7478

14. L-Valine:NAD+ oxidoreductase(deaminating), EC 1.4.1.23, 1.4.1.9
   H(+) + NADH(2-) + NH4(+) + 3-methyl-2-oxobutanoate <=> L-valine zwitterion + H2O + NAD(+)  (intracellular)
   Genes: Ecym_7478

Subsystem: Valine, leucine and isoleucine degradation